CTP biosynthesis via de novo pathway in Thermochaetoides thermophila DSM 1495

Class: Pyrimidine metabolism. Proteins placed by automatic annotation (unreviewed entries).

Sub-pathway: CTP from UDP
Step 2 of 2: CTP synthase (glutamine hydrolyzing) (EC 6.3.4.2). Genes: CTHT_0000390 (G0RXU2)
  UTP + L-glutamine + ATP + H2O = CTP + L-glutamate + ADP + phosphate + 2 H(+) [RHEA:26426]
